Organism: Candidatus Korarchaeum cryptofilum OPF8, genome GCF_000019605.1 (Other_Archaea); 9 of 12 orthologous groups of one pathway present.

- ArgA, N-acetylglutamate synthase (COG1246; EC 2.3.1.1): KCR_RS05310 (WP_012309670.1, 293 aa)
- ArgB, N-acetylglutamate kinase (COG0548; EC 2.7.2.8): KCR_RS04195 (WP_012309454.1, 257 aa)
- ArgC, N-acetyl-gamma-glutamylphosphate reductase (COG0002; EC 1.2.1.38): KCR_RS04190 (WP_012309453.1, 338 aa)
- ArgD, Acetylornithine aminotransferase (COG0160; EC 2.6.1.11): KCR_RS00440 (WP_012308738.1, 426 aa), KCR_RS02560 (WP_012309148.1, 432 aa), KCR_RS04295 (WP_012309474.1, 434 aa), KCR_RS04555 (WP_052568236.1, 430 aa), KCR_RS04825 (WP_012309577.1, 428 aa), KCR_RS07400 (WP_012310058.1, 449 aa)
- ArgD, Acetylornithine aminotransferase (COG4992; EC 2.6.1.11;EC 2.6.1.17): KCR_RS04210 (WP_148204013.1, 371 aa)
- ArgE, Acetylornithine deacetylase (COG0624; EC 3.5.1.16): KCR_RS01460 (WP_012308935.1, 360 aa), KCR_RS02950 (WP_012309225.1, 402 aa), KCR_RS04215 (WP_052568214.1, 344 aa), KCR_RS07640 (WP_012310103.1, 367 aa), KCR_RS08145 (WP_012310199.1, 401 aa)
- ArgF, Ornithine carbamoyltransferase (COG0078; EC 2.1.3.3): KCR_RS02575 (WP_125742287.1, 312 aa), KCR_RS06455 (WP_012309894.1, 312 aa), KCR_RS06890 (WP_052568615.1, 307 aa)
- ArgG, Argininosuccinate synthase (COG0137; EC 6.3.4.5): KCR_RS00860 (WP_012308821.1, 412 aa)
- ArgH, Argininosuccinate lyase (COG0165; EC 4.3.2.1): KCR_RS00855 (WP_052567903.1, 461 aa)
Not found in this genome: ArgJ (COG1364), CarA (COG0505), CarB (COG0458)

Pathway or system: Arginine biosynthesis.
